L-histidine degradation into L-glutamate in Meiothermus ruber DSM 1279

Class: Amino-acid degradation. Proteins placed by automatic annotation (unreviewed entries).

Sub-pathway: N-formimidoyl-L-glutamate from L-histidine
Step 1 of 3: histidine ammonia-lyase (EC 4.3.1.3). Genes: hutH (Mrub_2331, D3PLJ1)
  L-histidine = trans-urocanate + NH4(+) [RHEA:21232]
Step 2 of 3: urocanate hydratase (EC 4.2.1.49). Genes: hutU (Mrub_2333, D3PLJ3)
  4-imidazolone-5-propanoate = trans-urocanate + H2O [RHEA:13101]
Step 3 of 3: imidazolonepropionase (EC 3.5.2.7). Genes: Mrub_2334 (D3PLJ4)
  4-imidazolone-5-propanoate + H2O = N-formimidoyl-L-glutamate [RHEA:23660]
